One subsystem of Photobacterium_phosphoreum_A38_bc82_testmultiplegenomes (TheMEMOLab/SalmonMicrobialGenomeAtlas_SMGA), a genome-scale metabolic model of Photobacterium phosphoreum: 12 reactions and 11 genes.
The model file names no subsystems; reactions are grouped by the subsystem or pathway that their identifiers have in BiGG, VMH, KEGG or MetaCyc, so a group may be only a fragment of its pathway.

reaction | equation | compartment | EC | gene rule | PMID
1 5 phospho D ribosyl ATP diphosphate phospho alpha D ribosyl transferase | ATP + 5-Phospho-alpha-D-ribose 1-diphosphate => H+ + Diphosphate + 1-(5-Phosphoribosyl)-ATP | cytosol | 2.4.2.17 | Photobacterium_phosphoreum_A38_bc82__testmultiplegenomes.RAST.CDS.1334 | -
Phosphoribosyl ATP pyrophosphohydrolase | H2O + 1-(5-Phosphoribosyl)-ATP => 2 H+ + Diphosphate + 1-(5-Phosphoribosyl)-AMP | cytosol | 3.6.1.31 | Photobacterium_phosphoreum_A38_bc82__testmultiplegenomes.RAST.CDS.1342 | -
1 5 phospho D ribosyl AMP 1 6 hydrolase | H2O + 1-(5-Phosphoribosyl)-AMP <=> 1-(5-Phosphoribosyl)-5-[(5-phosphoribosylamino)methylideneamino]imidazole-4-carboxamide | cytosol | 3.5.4.19 | Photobacterium_phosphoreum_A38_bc82__testmultiplegenomes.RAST.CDS.1342 | -
N 5 Phospho D ribosylformimino 5 amino 1 5 phospho D ribosyl 4 imidazolecarboxamide ketol isomerase | H+ + 1-(5-Phosphoribosyl)-5-[(5-phosphoribosylamino)methylideneamino]imidazole-4-carboxamide <=> 5-[(5-phospho-1-deoxyribulos-1-ylamino)methylideneamino]-1-(5-phosphoribosyl)imidazole-4-carboxamide | cytosol | 5.3.1.16 | Photobacterium_phosphoreum_A38_bc82__testmultiplegenomes.RAST.CDS.1340 | -
R04558 | L-Glutamine + 5-[(5-phospho-1-deoxyribulos-1-ylamino)methylideneamino]-1-(5-phosphoribosyl)imidazole-4-carboxamide => 2 H+ + L-Glutamate + D-erythro-1-(Imidazol-4-yl)glycerol 3-phosphate + 5-Amino-1-(5-Phospho-D-ribosyl)imidazole-4-carboxamide | cytosol | 2.4.2.-, 4.1.3.-, 4.3.2.10 | Photobacterium_phosphoreum_A38_bc82__testmultiplegenomes.RAST.CDS.1339 or Photobacterium_phosphoreum_A38_bc82__testmultiplegenomes.RAST.CDS.1341 | -
D erythro 1 Imidazol 4 ylglycerol 3 phosphate hydro lyase | D-erythro-1-(Imidazol-4-yl)glycerol 3-phosphate => H2O + 3-(Imidazol-4-yl)-2-oxopropyl phosphate | cytosol | 4.2.1.19 | Photobacterium_phosphoreum_A38_bc82__testmultiplegenomes.RAST.CDS.1338 | -
5 Amino 2 oxopentanoate 2 oxoglutarate aminotransferase | 2-Oxoglutarate + L-Histidinol phosphate <=> L-Glutamate + 3-(Imidazol-4-yl)-2-oxopropyl phosphate | cytosol | 2.6.1.9 | Photobacterium_phosphoreum_A38_bc82__testmultiplegenomes.RAST.CDS.1336 or Photobacterium_phosphoreum_A38_bc82__testmultiplegenomes.RAST.CDS.1337 | -
N Formimino L glutamate formiminohydrolase | L-Glutamate + Formamide => H2O + N-Formimidoyl-L-glutamate | cytosol | 3.5.3.8 | Photobacterium_phosphoreum_A38_bc82__testmultiplegenomes.RAST.CDS.3583 | -
L Histidinol phosphate phosphohydrolase | H2O + L-Histidinol phosphate => Phosphate + L-Histidinol | cytosol | 3.1.3.15 | Photobacterium_phosphoreum_A38_bc82__testmultiplegenomes.RAST.CDS.1338 | -
L Histidinol NAD plus oxidoreductase | NAD+ + L-Histidinol <=> H+ + NADH + histl_L | cytosol | 1.1.1.23 | Photobacterium_phosphoreum_A38_bc82__testmultiplegenomes.RAST.CDS.1335 | -
L histidinal NAD plus oxidoreductase | H2O + NAD+ + histl_L => 2 H+ + NADH + L-Histidine | cytosol | 1.1.1.23 | Photobacterium_phosphoreum_A38_bc82__testmultiplegenomes.RAST.CDS.1335 | -
Imidazole acetaldehyde NAD plus oxidoreductase | H2O + NAD+ + Imidazole-4-acetaldehyde => 2 H+ + NADH + Imidazole-4-acetate | cytosol | 1.2.1.3 | Photobacterium_phosphoreum_A38_bc82__testmultiplegenomes.RAST.CDS.4118 | -

Genes: Photobacterium_phosphoreum_A38_bc82__testmultiplegenomes.RAST.CDS.1334, Photobacterium_phosphoreum_A38_bc82__testmultiplegenomes.RAST.CDS.1335, Photobacterium_phosphoreum_A38_bc82__testmultiplegenomes.RAST.CDS.3583, Photobacterium_phosphoreum_A38_bc82__testmultiplegenomes.RAST.CDS.1338, Photobacterium_phosphoreum_A38_bc82__testmultiplegenomes.RAST.CDS.1336, Photobacterium_phosphoreum_A38_bc82__testmultiplegenomes.RAST.CDS.1337, Photobacterium_phosphoreum_A38_bc82__testmultiplegenomes.RAST.CDS.1342, Photobacterium_phosphoreum_A38_bc82__testmultiplegenomes.RAST.CDS.4118, Photobacterium_phosphoreum_A38_bc82__testmultiplegenomes.RAST.CDS.1339, Photobacterium_phosphoreum_A38_bc82__testmultiplegenomes.RAST.CDS.1341, Photobacterium_phosphoreum_A38_bc82__testmultiplegenomes.RAST.CDS.1340

Subsystem: Histidine metabolism